L-isoleucine biosynthesis in Winogradskyella jejuensis

Class: Amino-acid biosynthesis. Proteins placed by automatic annotation (unreviewed entries).

Sub-pathway: L-isoleucine from 2-oxobutanoate
Step 4 of 4: branched-chain-amino-acid transaminase (EC 2.6.1.42). Genes: SAMN05444148_1526 (A0A1M5PN07)
  L-leucine + 2-oxoglutarate = 4-methyl-2-oxopentanoate + L-glutamate [RHEA:18321]
  L-isoleucine + 2-oxoglutarate = (S)-3-methyl-2-oxopentanoate + L-glutamate [RHEA:24801]
  L-valine + 2-oxoglutarate = 3-methyl-2-oxobutanoate + L-glutamate [RHEA:24813]
Step 4 of 4: branched-chain-amino-acid transaminase (EC 2.6.1.42). Genes: SAMN05444148_1782 (A0A1M5S5Y4)
  L-isoleucine + 2-oxoglutarate = (S)-3-methyl-2-oxopentanoate + L-glutamate [RHEA:24801]
  L-valine + 2-oxoglutarate = 3-methyl-2-oxobutanoate + L-glutamate [RHEA:24813]
  L-leucine + 2-oxoglutarate = 4-methyl-2-oxopentanoate + L-glutamate [RHEA:18321]
